A KEGG organism pathway
Organism: Hydra vulgaris (swiftwater hydra) (Eukaryotes > Animals > other Eumetazoa > Cnidarians)
Derived from the reference map by orthology, which does not show that the pathway is active here.

Interactions and regulation (reference wiring, genes placed by orthology):
- Key: -> activation, -| inhibition, => induced expression, =| repressed expression, --- binding, -+- dissociation, ..> indirect effect, -/- lost interaction, ... state change.
- LOC100204320 -> LOC100199205
- LOC100213119 -> LOC100210366
- LOC100210366 phosphorylates LOC100203875
- LOC100203875 -> LOC100202036/LOC100206987
- LOC100210375 -> LOC100204156
- LOC100204156 -> LOC100201341
- LOC100201341 -> LOC100199620 group (LOC100199620, LOC100203283, LOC100204890, LOC100215979, LOC100201109, LOC100198816, LOC100208227)
- LOC100199620 group -> LOC100202036/LOC100206987
- LOC100205773/LOC100206935 -> LOC100201320
- LOC100201320 -> LOC100206675
- LOC100197309 -> LOC100201320
- LOC100200732 group (LOC100200732, LOC100204217, LOC100207737, LOC105849760) -> LOC100202036/LOC100206987
- LOC100199247 -> LOC100202036/LOC100206987

Genes:
- ctnnb1 (100192284): beta-catenin [K02105]
- LOC100210375 (100210375): phosphatidylinositol 4,5-bisphosphate 3-kinase catalytic subunit beta isoform isoform X1 [K00922; EC 2.7.1.153]
- LOC100205773 (100205773): adapter molecule crk [K04438]
- LOC100206935 (100206935): crk-like protein isoform X1 [K04438]
- LOC100201320 (100201320): dedicator of cytokinesis protein 1 isoform X1 [K13708]
- LOC100204156 (100204156): cell division control protein 42 homolog isoform X1 [K04393]
- LOC100206675 (100206675): ras-related C3 botulinum toxin substrate 1 isoform X1 [K04392]
- LOC100201341 (100201341): actin nucleation-promoting factor WASL isoform X1 [K23612]
- LOC100199620 (100199620): actin-related protein 2 isoform X1 [K17260]
- LOC100203283 (100203283): actin-related protein 3 isoform X1 [K18584]
- LOC100198816 (100198816): actin-related protein 2/3 complex subunit 1A-A isoform X1 [K05757]
- LOC100208227 (100208227): actin-related protein 2/3 complex subunit 2 isoform X2 [K05758]
- LOC100201109 (100201109): actin-related protein 2/3 complex subunit 3 isoform X1 [K05756]
- LOC100215979 (100215979): actin-related protein 2/3 complex subunit 4 [K05755]
- LOC100204890 (100204890): actin-related protein 2/3 complex subunit 5-A isoform X1 [K05754]
- LOC100202036 (100202036): actin, non-muscle 6.2 [K05692]
- LOC100206987 (100206987): actin, non-muscle 6.2-like [K05692]
- LOC100205779 (100205779): septin-2 isoform X1 [K16942]
- LOC100213958 (100213958): septin-2B isoform X1 [K16942]
- LOC100206607 (100206607): neuronal-specific septin-3 isoform X1 [K16938]
- LOC100203357 (100203357): septin-10 isoform X1 [K16939]
- LOC100208241 (100208241): E3 ubiquitin-protein ligase CBL [K04707; EC 2.3.2.27]
- LOC100199205 (100199205): dynamin-1 isoform X1 [K01528; EC 3.6.5.5]
- LOC100204867 (100204867): clathrin light chain B [K04645]
- LOC100203678 (100203678): clathrin heavy chain 1 [K04646]
- LOC100204320 (100204320): src substrate cortactin isoform X1 [K06106]
- LOC100192269 (100192269): focal adhesion kinase 1 isoform X1 [K05725; EC 2.7.10.2]
- LOC100203875 (100203875): paxillin isoform X1 [K05760]
- LOC100213119 (100213119): integrin beta-2 isoform X1 [K05719]
- LOC100210366 (100210366): integrin-linked protein kinase [K06272; EC 2.7.11.1]
- LOC100200860 (100200860): mitotic spindle assembly checkpoint protein MAD2B isoform X1 [K13728]
- LOC100197309 (100197309): engulfment and cell motility protein 1 [K12366]
- LOC100200732 (100200732): ras-like GTP-binding protein Rho1 [K04513]
- LOC100204217 (100204217): ras-like GTP-binding protein RHO [K04513]
- LOC100207737 (100207737): ras-like GTP-binding protein Rho1 [K04513]
- LOC105849760 (105849760): ras-like GTP-binding protein RHO [K04513]
- LOC100199247 (100199247): vinculin isoform X1 [K05700]

Name of this pathway: Bacterial invasion of epithelial cells - Hydra vulgaris (swiftwater hydra)
KEGG pathway hmg05100
Class: Human Diseases > Infectious disease: bacterial

Many pathogenic bacteria can invade phagocytic and non-phagocytic cells and colonize them intracellularly, then become disseminated to other cells. Invasive bacteria induce their own uptake by non-phagocytic host cells (e.g. epithelial cells) using two mechanisms referred to as zipper model and trigger model. Listeria, Staphylococcus, Streptococcus, and Yersinia are examples of bacteria that enter using the zipper model. These bacteria express proteins on their surfaces that interact with cellular receptors, initiating signalling cascades that result in close apposition of the cellular membrane around the entering bacteria. Shigella and Salmonella are the examples of bacteria entering cells using the trigger model. These bacteria use type III secretion systems to inject protein effectors that interact with the actin cytoskeleton.
